# DNA replication - Phragmites australis (common reed)
KEGG pathway paua03030
Organism: Phragmites australis (common reed) (Eukaryotes > Plants > Monocots > Grass family)
Projected from a reference pathway through KEGG orthologs, so not all of it need apply to this organism.
Class: Genetic Information Processing > Replication and repair

Genes:
  133920002: DNA replication licensing factor MCM5 [K02209; EC 5.6.2.3]
  133904265: DNA replication licensing factor MCM7-like [K02210; EC 5.6.2.3]
  133905721: DNA replication licensing factor MCM7 [K02210; EC 5.6.2.3]
  133903861: DNA replication licensing factor MCM4 [K02212; EC 5.6.2.3]
  133913532: DNA replication licensing factor MCM4-like [K02212; EC 5.6.2.3]
  133909255: DNA polymerase alpha catalytic subunit [K02320; EC 2.7.7.7]
  133906549: DNA polymerase alpha subunit B [K02321]
  133918985: DNA polymerase epsilon catalytic subunit A-like [K02324; EC 2.7.7.7]
  133922103: DNA polymerase epsilon catalytic subunit A-like isoform X1 [K02324; EC 2.7.7.7]
  133894891: DNA polymerase epsilon subunit B [K02325; EC 2.7.7.7]
  133901288: DNA polymerase II subunit B4-like [K02326; EC 2.7.7.7]
  133900414: DNA polymerase delta catalytic subunit isoform X1 [K02327; EC 2.7.7.7]
  133888036: DNA polymerase I A, chloroplastic-like isoform X1 [K02335; EC 2.7.7.7]
  133895874: DNA polymerase I A, chloroplastic-like isoform X1 [K02335; EC 2.7.7.7]
  133925084: DNA polymerase I A, chloroplastic-like [K02335; EC 2.7.7.7]
  133887549: LOW QUALITY PROTEIN: DNA replication licensing factor MCM2-like [K02540; EC 5.6.2.3]
  133900823: DNA replication licensing factor MCM2-like [K02540; EC 5.6.2.3]
  133885806: DNA replication licensing factor MCM3 [K02541; EC 5.6.2.3]
  133894870: DNA replication licensing factor MCM3-like [K02541; EC 5.6.2.3]
  133883881: DNA replication licensing factor MCM6 [K02542; EC 5.6.2.3]
  133928663: DNA replication licensing factor MCM6-like [K02542; EC 5.6.2.3]
  133884538: uncharacterized protein LOC133884538 [K02684; EC 2.7.7.102]
  133924087: probable DNA primase large subunit [K02685]
  133899015: DNA polymerase delta subunit 3 [K03504]
  133897796: uncharacterized protein LOC133897796 [K03505]
  133916649: replication protein A 70 kDa DNA-binding subunit B-like [K07466]
  133921097: replication protein A 70 kDa DNA-binding subunit A-like [K07466]
  133922116: replication protein A 70 kDa DNA-binding subunit C-like [K07466]
  133920856: replication protein A 32 kDa subunit A-like [K10739]
  133921703: replication protein A 32 kDa subunit B-like [K10739]
  133909083: replication factor A3 [K10740]
  133887653: LOW QUALITY PROTEIN: DNA replication ATP-dependent helicase\/nuclease JHS1-like [K10742; EC 5.6.2.3, 3.1.-.-]
  133905570: ribonuclease H2 subunit A [K10743; EC 3.1.26.4]
  133889128: ribonuclease H2 subunit B [K10744]
  133918434: uncharacterized protein LOC133918434 isoform X1 [K10745]
  133903470: DNA ligase 1-like isoform X1 [K10747; EC 6.5.1.1, 6.5.1.6, 6.5.1.7]
  133907699: DNA ligase 1-like [K10747; EC 6.5.1.1, 6.5.1.6, 6.5.1.7]
  133886870: replication factor C subunit 1-like isoform X1 [K10754]
  133913498: replication factor C subunit 5 [K10756]
